Pathway: Phenylalanine metabolism - Oceanobacillus iheyensis
KEGG pathway oih00360
Organism: Oceanobacillus iheyensis (Prokaryotes > Bacteria > Bacilli > Oceanobacillus)
The steps and any description are KEGG's general ones. This genome's genes are matched to them by orthology.
Class: Metabolism > Amino acid metabolism

Reactions
* 2-(1,2-Epoxy-1,2-dihydrophenyl)acetyl-CoA <=> 2-Oxepin-2(3H)-ylideneacetyl-CoA (R09837, EC 5.3.3.18). Catalysed by 2-(1,2-epoxy-1,2-dihydrophenyl)acetyl-CoA isomerase: OB0682.
* 3-Oxo-5,6-dehydrosuberyl-CoA => 5-Carboxy-2-pentenoyl-CoA. 3-Oxo-5,6-dehydrosuberyl-CoA + CoA <=> 5-Carboxy-2-pentenoyl-CoA + Acetyl-CoA (R09839, EC 2.3.1.223). Catalysed by 2-(1,2-epoxy-1,2-dihydrophenyl)acetyl-CoA isomerase: OB0682.
* (3S)-3-Hydroxyadipyl-CoA => 3-Oxoadipyl-CoA. (3S)-3-Hydroxyadipyl-CoA + NAD+ <=> 3-Oxoadipyl-CoA + NADH + H+ (R06941, EC 1.1.1.157). Catalysed by 3-hydroxybutyryl-CoA dehydrogenase: OB3012.
* Phenylpyruvate <=> L-Phenylalanine. L-Phenylalanine + 2-Oxoglutarate <=> Phenylpyruvate + L-Glutamate (R00694, EC 2.6.1.1, 2.6.1.9). Catalysed by aspartate aminotransferase: aspB (OB1760); histidinol-phosphate aminotransferase: OB0545, hisC (OB1782).
* D-Phenylalanine <=> Phenylpyruvate. D-Phenylalanine + 2-Oxoglutarate <=> Phenylpyruvate + D-Glutamate (R01582, EC 2.6.1.21). Catalysed by D-alanine transaminase: daaA (OB1083).
* L-Phenylalanine <=> Phenylpyruvate. L-Phenylalanine + H2O + NAD+ <=> Phenylpyruvate + Ammonia + NADH + H+ (R00688, EC 1.4.1.20). Catalysed by phenylalanine dehydrogenase: OB2878.
* L-Phenylalanine => Phenylpyruvate. L-Phenylalanine + H2O + Oxygen <=> Phenylpyruvate + Ammonia + Hydrogen peroxide (R00689, EC 1.4.3.2). Catalysed by L-amino-acid oxidase: OB1296.
* 2-Phenylacetamide => Phenylacetic acid. 2-Phenylacetamide + H2O <=> Phenylacetic acid + Ammonia (R02540, EC 3.5.1.4). Catalysed by amidase: OB0711.
* Phenethylamine <=> Phenylacetaldehyde. Phenethylamine + Oxygen + H2O <=> Phenylacetaldehyde + Ammonia + Hydrogen peroxide (R02613, EC 1.4.3.4). Catalysed by monoamine oxidase: OB1296.
